AGORA2 Bacillus cereus Rock3 28: genome-scale metabolic model of Bacillus cereus Rock3 28 (version 2.01)
AGORA2 reconstructs the metabolism of human-associated microbes: drafts from KBase/ModelSEED refined with the DEMETER pipeline (Heinken et al. 2023, PMID 36658342).

The model has 1501 reactions, 1247 metabolites and 1182 genes. Metabolites by compartment: cytosol 1087, extracellular space 160.

Subsystems (reactions, genes):
- Glycerophospholipid metabolism: 188, 34
- Exchange/demand reaction: 174, 134
- Transport, extracellular: 172, 204
- Fatty acid synthesis: 127, 27
- Cell wall biosynthesis: 71, 42
- Nucleotide interconversion: 63, 49
- Valine, leucine, and isoleucine metabolism: 40, 45
- Arginine and proline metabolism: 38, 48
- Glycolysis/gluconeogenesis: 33, 45
- Methionine and cysteine metabolism: 29, 35
- Ubiquinone and other terpenoid-quinone biosynthesis: 26, 12
- Citric acid cycle: 25, 21
- Reactions with no subsystem: 25, 57
- Glycine, serine, alanine, and threonine metabolism: 23, 31
- Starch and sucrose metabolism: 23, 13
- Pyrimidine synthesis: 23, 19
- Pentose phosphate pathway: 22, 25
- Folate metabolism: 21, 17
- Pyruvate metabolism: 18, 33
- Peptide metabolism: 18, 8
- NAD metabolism: 15, 16
- Histidine metabolism: 15, 25
- Terpenoid backbone biosynthesis: 15, 10
- Tryptophan metabolism: 13, 18
- Pyrimidine catabolism: 13, 9
- Butanoate metabolism: 12, 19
- Vitamin B12 metabolism: 12, 5
- Aminosugar metabolism: 12, 15
- Thiamine metabolism: 12, 15
- Vitamin B2 metabolism: 12, 15
- Glyoxylate and dicarboxylate metabolism: 11, 19
- Purine synthesis: 11, 14
- Alanine and aspartate metabolism: 11, 18
- Phenylalanine metabolism: 11, 14
- Propanoate metabolism: 10, 21
- CoA synthesis: 10, 13
- Heme synthesis: 10, 13
- Purine catabolism: 9, 20
- Glutamate metabolism: 9, 17
- Fatty acid oxidation: 9, 12
- Lysine metabolism: 9, 7
- Urea cycle: 8, 11
- Tyrosine metabolism: 6, 10
- Biotin metabolism: 5, 8
- Nitrogen metabolism: 5, 4
- Fructose and mannose metabolism: 5, 3
- Sulfur metabolism: 5, 8
- Unassigned: 5, 10
- Vitamin B6 metabolism: 4, 6
- Beta-alanine metabolism: 4, 8
- Nucleotide salvage pathway: 4, 5
- Glutathione metabolism: 4, 9
- Tetrahydrobiopterin metabolism: 4, 5
- Cholesterol metabolism: 4, 4
- Galactose metabolism: 4, 11
- Plant polysaccharide degradation: 4, 1
- Inositol phosphate metabolism: 3, 2
- ROS detoxification: 3, 16
- Aminobenzoate degradation: 2, 3
- Nucleotide sugar metabolism: 2, 7
- tRNA Charging: 2, 2
- Lipopolysaccharide biosynthesis: 2, 3
- Ascorbate and aldarate metabolism: 2, 1
- Biosynthesis of siderophore group nonribosomal peptides: 2, 7
- Naphthalene degradation: 2, 3
- Benzoate degradation: 1, 2
- Carbon fixation pathways in prokaryotes: 1, 1
- Pentose and glucuronate interconversions: 1, 4
- Phosphonate and phosphinate metabolism: 1, 1
- Miscellaneous: 1, 4
- Squalene and cholesterol synthesis: 1, 1
- Aminophosphonate metabolism: 1, 1
- Oxidative phosphorylation: 1, 1
- Lipoate metabolism: 1, 1
- Others: 1, 1